Protein modification > lipidation > glycophosphatidylinositol (GPI) anchor addition > GPI transamidase complex > component PIG-K
Oryza sativa ssp. indica, MapMan bin assignment (PLAZA 5.0)

Identifier: 18.3.4.2.1
Parent bin: Protein modification > lipidation > glycophosphatidylinositol (GPI) anchor addition > GPI transamidase complex

Genes assigned to this bin (1):
- OsR498G0203230600.01
